Methylglyoxal degradation in Leishmania donovani

Class: Secondary metabolite metabolism. Proteins placed by automatic annotation (unreviewed entries).

Sub-pathway: (R)-lactate from methylglyoxal
Step 1 of 2: lactoylglutathione lyase (EC 4.4.1.5). Genes: Q5XQR1, LdCL_350035500 (A0A3S7X9J4)
  (R)-S-lactoylglutathione = methylglyoxal + glutathione [RHEA:19069]
